Organism: Aquilegia oxysepala
Source: MapMan bin assignment (PLAZA 5.0)

Component AN3/GIF (2):
Aqoxy5G00296, Aqoxy5G04338

Component BRD (3):
Aqoxy6G01630, Aqoxy1G02099, Aqoxy5G01017

Component GLTSCR (1):
Aqoxy5G00549

MapMan bin: Chromatin organisation > nucleosome remodeling > SWI/SNF chromatin remodeling complexes > BAF-type modules
Identifier: 12.4.1.2
Parent bin: Chromatin organisation > nucleosome remodeling > SWI/SNF chromatin remodeling complexes
Child terms with annotated genes: Chromatin organisation > nucleosome remodeling > SWI/SNF chromatin remodeling complexes > BAF-type modules > component AN3/GIF (2); Chromatin organisation > nucleosome remodeling > SWI/SNF chromatin remodeling complexes > BAF-type modules > component BRD (3); Chromatin organisation > nucleosome remodeling > SWI/SNF chromatin remodeling complexes > BAF-type modules > component GLTSCR (1)
